Phosphatidylinositol signaling system - Salvia hispanica (chia)
KEGG pathway shis04070
Organism: Salvia hispanica (chia) (Eukaryotes > Plants > Eudicots > Mint family)
Genes are placed on KEGG's reference pathway by orthology. The organism may not use every step.
Class: Environmental Information Processing > Signal transduction

Reactions
1D-myo-Inositol 3-phosphate => myo-Inositol. 1D-myo-Inositol 3-phosphate + H2O <=> myo-Inositol + Orthophosphate (R01187, EC 3.1.3.25). Catalysed by myo-inositol-1(or 4)-monophosphatase: IMPL1 (125205415); inositol-phosphate phosphatase / L-galactose 1-phosphate phosphatase: 125193985, 125201273; inositol-phosphate phosphatase / L-galactose 1-phosphate phosphatase / histidinol-phosphatase: IMPL2 (125187025).
myo-Inositol + CDP-diacylglycerol => 1-Phosphatidyl-D-myo-inositol. CDP-diacylglycerol + myo-Inositol <=> CMP + 1-Phosphatidyl-D-myo-inositol (R01802, EC 2.7.8.11). Catalysed by CDP-diacylglycerol--inositol 3-phosphatidyltransferase: 125200569, PIS2 (125214226).
1-Phosphatidyl-D-myo-inositol => 1,2-Diacyl-sn-glycerol + Inositol 1-phosphate. 1-Phosphatidyl-D-myo-inositol + H2O <=> Inositol 1-phosphate + 1,2-Diacyl-sn-glycerol (R03332, EC 3.1.4.11). Catalysed by phosphatidylinositol phospholipase C, delta: 125185400, 125190980, 125210768, 125211766, 125201456, 125202222, 125223642.
Inositol 1-phosphate => myo-Inositol. Inositol 1-phosphate + H2O <=> myo-Inositol + Orthophosphate (R01185, EC 3.1.3.25). Catalysed by myo-inositol-1(or 4)-monophosphatase: IMPL1; inositol-phosphate phosphatase / L-galactose 1-phosphate phosphatase: 125193985, 125201273; inositol-phosphate phosphatase / L-galactose 1-phosphate phosphatase / histidinol-phosphatase: IMPL2.
1,2-Diacyl-sn-glycerol => Phosphatidate. ATP + 1,2-Diacyl-sn-glycerol <=> ADP + Phosphatidate (R02240, EC 2.7.1.107). Catalysed by diacylglycerol kinase (ATP): 125187544, 125188726, 125191182, DGK2 (125215758), 125196011, 125196399, 125196794, DGK1 (125213525), 125202219, 125214939.
Phosphatidate => CDP-diacylglycerol. CTP + Phosphatidate <=> Diphosphate + CDP-diacylglycerol (R01799, EC 2.7.7.41). Catalysed by phosphatidate cytidylyltransferase: 125190529, 125193967, 125208324, 125196263, 125200768, 125221392.
1-Phosphatidyl-D-myo-inositol => 1-Phosphatidyl-1D-myo-inositol 4-phosphate. ATP + 1-Phosphatidyl-D-myo-inositol <=> ADP + 1-Phosphatidyl-1D-myo-inositol 4-phosphate (R03361, EC 2.7.1.67). Catalysed by phosphatidylinositol 4-kinase A: 125188574; phosphatidylinositol 4-kinase B: 125220197, 125204196.
1-Phosphatidyl-1D-myo-inositol 4-phosphate => 1-Phosphatidyl-D-myo-inositol 4,5-bisphosphate. ATP + 1-Phosphatidyl-1D-myo-inositol 4-phosphate <=> ADP + 1-Phosphatidyl-D-myo-inositol 4,5-bisphosphate (R03469, EC 2.7.1.68). Catalysed by 1-phosphatidylinositol-4-phosphate 5-kinase: 125188407, 125205904, PIP5K5 (125194647), PIP5K9 (125221866), 125222923, 125203725, 125224289, 125224366.
1-Phosphatidyl-D-myo-inositol 4,5-bisphosphate => D-myo-Inositol 1,4,5-trisphosphate + 1,2-Diacyl-sn-glycerol. 1-Phosphatidyl-D-myo-inositol 4,5-bisphosphate + H2O <=> D-myo-Inositol 1,4,5-trisphosphate + 1,2-Diacyl-sn-glycerol (R03435, EC 3.1.4.11). Catalysed by phosphatidylinositol phospholipase C, delta: 125185400, 125190980, 125210768, 125211766, 125201456, 125202222, 125223642.
1D-myo-Inositol 1,4-bisphosphate => myo-Inositol 4-phosphate. 1D-myo-Inositol 1,3,4-trisphosphate + H2O <=> D-myo-Inositol 3,4-bisphosphate + Orthophosphate (R03427, EC 3.1.3.57). Catalysed by 3'(2'), 5'-bisphosphate nucleotidase / inositol polyphosphate 1-phosphatase: 125205534.
myo-Inositol 4-phosphate => myo-Inositol. myo-Inositol 4-phosphate + H2O <=> myo-Inositol + Orthophosphate (R01186, EC 3.1.3.25). Catalysed by myo-inositol-1(or 4)-monophosphatase: IMPL1; inositol-phosphate phosphatase / L-galactose 1-phosphate phosphatase: 125193985, 125201273; inositol-phosphate phosphatase / L-galactose 1-phosphate phosphatase / histidinol-phosphatase: IMPL2.
1D-myo-Inositol 1,3,4-trisphosphate => D-myo-Inositol 3,4-bisphosphate. 1D-myo-Inositol 1,4-bisphosphate + H2O <=> myo-Inositol 4-phosphate + Orthophosphate (R03393, EC 3.1.3.57). Catalysed by 3'(2'), 5'-bisphosphate nucleotidase / inositol polyphosphate 1-phosphatase: 125205534.
1D-myo-Inositol 1,3,4-trisphosphate => 1D-myo-Inositol 1,3,4,6-tetrakisphosphate. ATP + 1D-myo-Inositol 1,3,4-trisphosphate <=> ADP + 1D-myo-Inositol 1,3,4,6-tetrakisphosphate (R03429, EC 2.7.1.159). Catalysed by inositol-1,3,4-trisphosphate 5/6-kinase / inositol-tetrakisphosphate 1-kinase: 125191935, 125219319, 125220775, 125201502, 125222228, 125222238.
1D-myo-Inositol 1,3,4,5,6-pentakisphosphate => Phytic acid. Phytic acid + ADP <=> 1D-myo-Inositol 1,3,4,5,6-pentakisphosphate + ATP (R05202, EC 2.7.1.158). Catalysed by inositol-pentakisphosphate 2-kinase: 125192899, 125222767, 125202745.
Phytic acid => 1-Diphosinositol pentakisphosphate. ATP + Phytic acid <=> ADP + 1-Diphosinositol pentakisphosphate (R05799, EC 2.7.4.24). Catalysed by inositol-hexakisphosphate/diphosphoinositol-pentakisphosphate 1-kinase: 125190987, 125198544, 125198592.
5-PP-InsP5 => 1D-myo-Inositol 1,5-bis(diphosphate) 2,3,4,6-tetrakisphosphate. ATP + 5-PP-InsP5 <=> ADP + 1D-myo-Inositol 1,5-bis(diphosphate) 2,3,4,6-tetrakisphosphate (R08964, EC 2.7.4.24). Catalysed by inositol-hexakisphosphate/diphosphoinositol-pentakisphosphate 1-kinase: 125190987, 125198544, 125198592.
1-Phosphatidyl-1D-myo-inositol 3-phosphate => 1-Phosphatidyl-D-myo-inositol. 1-Phosphatidyl-1D-myo-inositol 3-phosphate + H2O <=> 1-Phosphatidyl-D-myo-inositol + Orthophosphate (R03363, EC 3.1.3.67). Catalysed by phosphatidylinositol-3,4,5-trisphosphate 3-phosphatase and dual-specificity protein phosphatase PTEN: PTEN1 (125205131), 125193879, 125195833, 125224075.
1-Phosphatidyl-D-myo-inositol => 1-Phosphatidyl-1D-myo-inositol 3-phosphate. ATP + 1-Phosphatidyl-D-myo-inositol <=> ADP + 1-Phosphatidyl-1D-myo-inositol 3-phosphate (R03362, EC 2.7.1.137). Catalysed by phosphatidylinositol 3-kinase: 125191346, 125193991.
1-Phosphatidyl-1D-myo-inositol 3-phosphate => 1-Phosphatidyl-1D-myo-inositol 3,5-bisphosphate. ATP + 1-Phosphatidyl-1D-myo-inositol 3-phosphate <=> ADP + 1-Phosphatidyl-1D-myo-inositol 3,5-bisphosphate (R05802, EC 2.7.1.150). Catalysed by 1-phosphatidylinositol-3-phosphate 5-kinase: 125187595, 125204694, 125205158, 125205270, FAB1A (125197091), 125211026, 125219660, 125221956, 125214123.
1-Phosphatidyl-1D-myo-inositol 3,5-bisphosphate => 1-Phosphatidyl-1D-myo-inositol 5-phosphate. 1-Phosphatidyl-1D-myo-inositol 3,5-bisphosphate + H2O <=> 1-Phosphatidyl-1D-myo-inositol 5-phosphate + Orthophosphate (R10928, EC 3.1.3.95). Catalysed by myotubularin-related protein 1/2: 125218778.
Phosphatidylinositol-3,4,5-trisphosphate => 1-Phosphatidyl-D-myo-inositol 4,5-bisphosphate. Phosphatidylinositol-3,4,5-trisphosphate + H2O <=> 1-Phosphatidyl-D-myo-inositol 4,5-bisphosphate + Orthophosphate (R04513, EC 3.1.3.67). Catalysed by phosphatidylinositol-3,4,5-trisphosphate 3-phosphatase and dual-specificity protein phosphatase PTEN: PTEN1, 125193879, 125195833, 125224075.
1-Phosphatidyl-1D-myo-inositol 4-phosphate => 1,2-Diacyl-sn-glycerol + 1D-myo-Inositol 1,4-bisphosphate. 1-Phosphatidyl-1D-myo-inositol 4-phosphate + H2O <=> 1D-myo-Inositol 1,4-bisphosphate + 1,2-Diacyl-sn-glycerol (R10952, EC 3.1.4.11). Catalysed by phosphatidylinositol phospholipase C, delta: 125185400, 125190980, 125210768, 125211766, 125201456, 125202222, 125223642.
1-Phosphatidyl-1D-myo-inositol 4-phosphate => 1-Phosphatidyl-D-myo-inositol. 1-Phosphatidyl-1D-myo-inositol 4-phosphate + H2O <=> 1-Phosphatidyl-D-myo-inositol + Orthophosphate (R11680, EC 3.1.3.-). Catalysed by phosphatidylinositol 4-phosphatase: ATSAC1B (125216504), SAC8 (125222489), 125202706.
1-Phosphatidyl-D-myo-inositol => 1-Phosphatidyl-1D-myo-inositol 5-phosphate. ATP + 1-Phosphatidyl-D-myo-inositol <=> ADP + 1-Phosphatidyl-1D-myo-inositol 5-phosphate (R10951, EC 2.7.1.150). Catalysed by 1-phosphatidylinositol-3-phosphate 5-kinase: 125187595, 125204694, 125205158, 125205270, FAB1A, 125211026, 125219660, 125221956, 125214123.

Other genes on the map
125187911: calmodulin [K02183]
125188067: calmodulin-7 [K02183]
125191185: probable calcium-binding protein CML47 [K02183]
125191401: calmodulin [K02183]
125192894: calcium-binding protein CP1-like [K02183]
125206418: probable calcium-binding protein CML46 [K02183]
125194241: calmodulin-7 [K02183]
125207593: calmodulin-like [K02183]
125207650: calmodulin [K02183]
125195787: calmodulin-2 [K02183]
CP1 (125199474): LOW QUALITY PROTEIN: calcium-binding protein CP1-like [K02183]
125212838: probable calcium-binding protein CML46 [K02183]
125221833: calmodulin-like [K02183]
125215023: calmodulin-like [K02183]
